Organism: Dermacoccus nishinomiyaensis M25, genome GCF_000725405.1 (Actinomycetota); 1 of 27 orthologous groups of one pathway present.

- GspO, Type II secretion system/type IV prepilin peptidase GspO/PulO/PilD (COG1989): HX89_RS00440 (WP_051805414.1, 227 aa)
Not found in this genome: EpsS (COG6003), FimT (COG4970), GspC (COG3031), GspD (COG1450), GspE (COG2804), GspF (COG1459), GspL (COG4972), GspM (COG3166), GspN (COG6001), GspO (COG2165), GspS (COG6002), ComE (COG4796), PulJ (COG4795), PilO (COG3167), FimV (COG3170), PilA (COG4969), PilE (COG4968), PilF (COG3063), PilJ (COG6004), PilT (COG2805), PilV (COG4967), PilW (COG4966), PilX (COG4726), PilY1 (COG3419), PilX2 (COG6006), PilY2 (COG6005)

Pathway or system: Type II secretion/Type IV pili.
